Phospholipid metabolism in Waddlia chondrophila WSU 86-1044

Class: Lipid metabolism. Proteins placed by automatic annotation (unreviewed entries).

Member: phosphate acyltransferase (EC 2.3.1.274). Genes: plsX (wcw_0405, D6YUG6)
  a fatty acyl-[ACP] + phosphate = an acyl phosphate + holo-[ACP] [RHEA:42292]
